Cell cycle organisation > mitosis and meiosis > chromatin condensation
Pisum sativum, MapMan bin assignment (PLAZA 5.0)

Identifier: 13.3.1
Parent bin: Cell cycle organisation > mitosis and meiosis
Child terms with annotated genes: Cell cycle organisation > mitosis and meiosis > chromatin condensation > condensin I/II complex (2); Cell cycle organisation > mitosis and meiosis > chromatin condensation > condensin I complex (9); Cell cycle organisation > mitosis and meiosis > chromatin condensation > condensin II complex (6)

Cell cycle organisation > mitosis and meiosis > chromatin condensation > condensin I/II complex (2):
Psat4g106040 Psat4g148760

Cell cycle organisation > mitosis and meiosis > chromatin condensation > condensin I complex (9):
Psat1g154520, Psat5g030400, Psat5g120520, Psat5g261240, Psat6g123240, Psat7g124520, Psat7g124600, Psat7g195800, Psat7g203760

Cell cycle organisation > mitosis and meiosis > chromatin condensation > condensin II complex (6):
Psat0s3193g0080 Psat1g154920 Psat1g155920 Psat2g171280 Psat3g174600 Psat3g174680
